A KEGG organism pathway
Organism: Venatoribacter cucullus (Prokaryotes > Bacteria > other Gammaproteobacteria > Venatoribacter)
Projected from a reference pathway through KEGG orthologs, so not all of it need apply to this organism.

Interactions and regulation (reference wiring, genes placed by orthology):
crp/GJQ55_10175 [crp] induces expression of GJQ55_00370 [zur].

Genes:
hfq (GJQ55_01840): RNA chaperone Hfq [K03666]
GJQ55_03200: TetR family transcriptional regulator [K10913]
GJQ55_02685: anthranilate synthase component I [K01657; EC 4.1.3.27]
GJQ55_02690: anthranilate/aminodeoxychorismate synthase component II [K01658; EC 4.1.3.27]
GJQ55_10585: 3-deoxy-7-phosphoheptulonate synthase [K01626; EC 2.5.1.54]
GJQ55_07275: 3-deoxy-7-phosphoheptulonate synthase [K01626; EC 2.5.1.54]
GJQ55_13035: ABC transporter substrate-binding protein [K01999]
GJQ55_06875: AMP-binding protein [K01897; EC 6.2.1.3]
GJQ55_07785: AMP-binding protein [K01897; EC 6.2.1.3]
GJQ55_10175: cyclic nucleotide-binding domain-containing protein [K10914]
crp (GJQ55_02725): cAMP-activated global transcriptional regulator CRP [K10914]
GJQ55_00370: transcriptional repressor [K09823]
ribA (GJQ55_01390): GTP cyclohydrolase II [K01497; EC 3.5.4.25]
ribD (GJQ55_01675): bifunctional diaminohydroxyphosphoribosylaminopyrimidine deaminase/5-amino-6-(5-phosphoribosylamino)uracil reductase RibD [K11752; EC 3.5.4.26, 1.1.1.193]
GJQ55_07905: efflux transporter outer membrane subunit [K18139]
GJQ55_05595: peptide ABC transporter substrate-binding protein [K02035]
GJQ55_05600: ABC transporter permease subunit [K02033]
GJQ55_05605: ABC transporter permease subunit [K02034]
GJQ55_05610: dipeptide ABC transporter ATP-binding protein [K02031]
yidC (GJQ55_13250): membrane protein insertase YidC [K03217]
GJQ55_00250: S8 family serine peptidase [K14645; EC 3.4.21.-]
secD (GJQ55_02015): protein translocase subunit SecD [K12257]
secE (GJQ55_01025): preprotein translocase subunit SecE [K03073]
secG (GJQ55_03265): preprotein translocase subunit SecG [K03075]
secY (GJQ55_01200): preprotein translocase subunit SecY [K03076]
yajC (GJQ55_08125): preprotein translocase subunit YajC [K03210]
secA (GJQ55_10400): preprotein translocase subunit SecA [K03070; EC 7.4.2.8]
ftsY (GJQ55_12575): signal recognition particle-docking protein FtsY [K03110]
secB (GJQ55_02060): protein-export chaperone SecB [K03071]
GJQ55_03775: signal recognition particle protein [K03106; EC 3.6.5.4]

Name of this pathway: Quorum sensing - Venatoribacter cucullus
KEGG pathway vcw02024
Class: Cellular Processes > Cellular community - prokaryotes

Quorum sensing (QS) is a regulatory system that allows bacteria to share information about cell density and adjust gene expression accordingly. All QS bacteria produce and release chemical signal molecules called autoinducers (AIs) that increase in concentration as a function of cell density. The most commonly studied AIs belong to one of the following three categories: acylated homoserine lactones, also referred to as AI-1, used by Gram-negative bacteria; peptide signals, used by Gram-positive bacteria; and AI-2, used by both Gram-negative and Gram-positive bacteria. QS can be divided into at least 4 steps: production of AIs by the bacterial cell; release of AIs, either actively or passively, into the surrounding environment; recognition of AIs by specific receptors; and leading to changes in gene regulation once they exceed a threshold concentration. The processes controlled by QS include virulence, competence, conjugation, antibiotic production, motility, sporulation, and biofilm formation.
